Organism: Microbacterium mitrae. Proteins placed by automatic annotation (unreviewed entries).

Sub-pathway: CDP-diacylglycerol from sn-glycerol 3-phosphate
Step 3 of 3: phosphatidate cytidylyltransferase (EC 2.7.7.41). Genes: FVP60_01840 (A0A5C8HP36)
  a 1,2-diacyl-sn-glycero-3-phosphate + CTP + H(+) = a CDP-1,2-diacyl-sn-glycerol + diphosphate [RHEA:16229]

Pathway: CDP-diacylglycerol biosynthesis (phospholipid metabolism) in Microbacterium mitrae.
